RNA processing > organelle machinery > post-transcriptional gene expression regulation > mitochondrial transcript stability factor (MTSF1)
Secale cereale, MapMan bin assignment (PLAZA 5.0)

Identifier: 16.11.5.7
Parent bin: RNA processing > organelle machinery > post-transcriptional gene expression regulation

Genes assigned to this bin (2):
- GWHGASIY009369
- GWHGASIY009657
